A KEGG organism pathway
Organism: Nilaparvata lugens (brown planthopper) (Eukaryotes > Animals > Insects > other Insecta)
Derived from the reference map by orthology, which does not show that the pathway is active here.

Interactions and regulation (reference wiring, genes placed by orthology)
- Key: -> activation, -| inhibition, => induced expression, =| repressed expression, --- binding, -+- dissociation, ..> indirect effect, -/- lost interaction, ... state change.
- 120356115 [PGRP] -> 111050851 [MODSP] group (111050851 [MODSP], 120351008 [MODSP], 111055040 [MODSP], 111056113 [MODSP], 111056121 [MODSP])
- 120356115 [PGRP] --- 111064637 [GNBP1]/111054907 [GNBP1]
- 111064637 [GNBP1]/111054907 [GNBP1] -> 111050851 [MODSP] group
- spz/spz5 -> Tl group (Tl, Toll-6, Toll-7, 111064393 [TL])
- Tl group -> Myd88
- 111064322 [IRAK4] --- Myd88; 111044425 [IRAK1]
- 111044425 [IRAK1] -> 111044271 [NFKBIA] (phosphorylation)
- 111044271 [NFKBIA] --- 111043267 [REL]/111052875 [REL]
- slmb -> 111044271 [NFKBIA] (ubiquitination)
- 111043267 [REL]/111052875 [REL] -> 111045302 [DEF]/111045303 [DEF]
- 120354282 [DUOX]/111058714 [DUOX] -> Hydrogen peroxide
- Mekk1 -> lic (phosphorylation)
- lic -> 111052110 [P38] (phosphorylation)
- 111052110 [P38] -> Atf-2 (phosphorylation)
- 111052501 [PGRP-LC] -> 111057295 [IMD]
- 111057295 [IMD] -> 111053447 [MAP3K7]
- 111053447 [MAP3K7] -> 111046650 [MAP2K7] (phosphorylation)
- 111053447 [MAP3K7] --- 111054910 [MAP3K7IP2]
- 111046650 [MAP2K7] -> bsk/120348735 [JNK] (phosphorylation)
- eff --- Uev1A/120353322 [UBE2V]/111057859 [UBE2V]; 111061132 [BIRC2_3]
- 111061132 [BIRC2_3] --- 111057295 [IMD]; 111054479 [CASP8] (ubiquitination)
- 111054479 [CASP8] -> 111057295 [IMD]
- casp -| Rel
- Rel -> 111049570 [PGRP-LB]

Genes
- 111064637: beta-1,3-glucan-binding protein isoform X1 [K20697]
- 111054907: beta-1,3-glucan-binding protein [K20697]
- 120356115: peptidoglycan-recognition protein 2-like [K01446]
- 111050851: modular serine protease isoform X1 [K20674; EC 3.4.21.-]
- 120351008: modular serine protease-like [K20674; EC 3.4.21.-]
- 111055040: modular serine protease isoform X1 [K20674; EC 3.4.21.-]
- 111056113: modular serine protease [K20674; EC 3.4.21.-]
- 111056121: modular serine protease isoform X1 [K20674; EC 3.4.21.-]
- spz (111060265): uncharacterized protein LOC111060265 isoform X1 [K20694]
- spz5 (111048666): protein spaetzle 5 isoform X1 [K20694]
- Tl (111055850): protein toll [K18809]
- Toll-6 (111056049): toll-like receptor 6 [K18809]
- 111064393: LOW QUALITY PROTEIN: toll-like receptor Tollo [K18809]
- Toll-7 (111056401): toll-like receptor 7 [K18809]
- Myd88 (111046615): myeloid differentiation primary response protein MyD88 [K04729]
- 111064322: interleukin-1 receptor-associated kinase 4 [K04733; EC 2.7.11.1]
- 111044425: probable serine/threonine-protein kinase PBL3 isoform X1 [K04730; EC 2.7.11.1]
- 111044271: NF-kappa-B inhibitor cactus isoform X1 [K04734]
- 111043267: mastermind-like protein 2 isoform X1 [K09254]
- 111052875: embryonic polarity protein dorsal isoform X3 [K09254]
- slmb (111049173): beta-TrCP isoform X3 [K03362]
- 111045302: defensin [K20668]
- 111045303: defensin [K20668]
- 111049570: peptidoglycan-recognition protein LB [K24076; EC 3.5.1.28]
- 111052501: peptidoglycan-recognition protein LF isoform X1 [K24075]
- eff (111046676): ubiquitin-conjugating enzyme E2-17 kDa [K06689; EC 2.3.2.23]
- 111061132: death-associated inhibitor of apoptosis 2 [K16060]
- 120353322: 5' exonuclease Apollo-like [K10704]
- Uev1A (111046495): ubiquitin-conjugating enzyme E2 variant 2 isoform X2 [K10704]
- 111057859: ubiquitin-conjugating enzyme E2 variant 2-like [K10704]
- 111057295: uncharacterized protein LOC111057295 [K20699]
- 111054479: caspase-8 isoform X1 [K04398; EC 3.4.22.61]
- 111053447: mitogen-activated protein kinase kinase kinase 7 [K04427; EC 2.7.11.25]
- 111054910: TGF-beta-activated kinase 1 and MAP3K7-binding protein 2 [K04404]
- Mekk1 (111052698): mitogen-activated protein kinase kinase kinase 4 [K04428; EC 2.7.11.25]
- lic (111053498): dual specificity mitogen-activated protein kinase kinase 6 [K04432; EC 2.7.12.2]
- 111052110: mitogen-activated protein kinase p38b isoform X1 [K04441; EC 2.7.11.24]
- Atf-2 (111051786): cyclic AMP-dependent transcription factor ATF-2-like isoform X1 [K04450]
- 120354282: dual oxidase-like [K13411; EC 1.6.3.1, 1.11.1.-]
- 111058714: LOW QUALITY PROTEIN: dual oxidase [K13411; EC 1.6.3.1, 1.11.1.-]
- 111046650: dual specificity mitogen-activated protein kinase kinase 7 isoform X1 [K04431; EC 2.7.12.2]
- 120348735: stress-activated protein kinase JNK-like [K04440; EC 2.7.11.24]
- bsk (111047064): stress-activated protein kinase JNK isoform X1 [K04440; EC 2.7.11.24]
- 111054665: transcription factor AP-1 [K04448]
- 111060186: transcription factor AP-1-like [K04448]
- 111056256: transcription factor kayak [K09031]
- 111049354: ankyrin-3 [K09255]
- 111064079: ankyrin-3 [K09255]
- Rel (111053267): nuclear factor NF-kappa-B p110 subunit isoform X1 [K02580]
- casp (111062760): FAS-associated factor 1 [K20703]

Name of this pathway: Toll and Imd signaling pathway - Nilaparvata lugens (brown planthopper)
KEGG pathway nlu04624
Class: Organismal Systems > Immune system
